One subsystem of ecModel (Yeast-Species-GEMs, ec_Lachancea_thermotolerans_GEM), a genome-scale metabolic model of Lachancea thermotolerans: 37 reactions and 36 genes.

- ATP + L-arginine + tRNA(Arg) → AMP + Arg-tRNA(Arg) + diphosphate in the cytoplasm. arginyl-tRNA synthetase (EC 6.1.1.19), encoded by C5DHB0_LACTC.
- ATP + L-arginine + tRNA(Arg) → AMP + Arg-tRNA(Arg) + diphosphate in the mitochondrion. arginyl-tRNA synthetase (EC 6.1.1.19), encoded by C5DHB0_LACTC.
- ATP + L-asparagine + tRNA(Asn) → AMP + Asn-tRNA(Asn) + diphosphate in the cytoplasm. Asparaginyl-tRNA synthetase (EC 6.1.1.22), encoded by C5E3F6_LACTC or C5DNS0_LACTC.
- ATP + L-aspartate + tRNA(Asp) → AMP + Asp-tRNA(Asp) + diphosphate in the cytoplasm. Aspartyl-tRNA synthetase (EC 6.1.1.12), encoded by C5E310_LACTC.
- ATP + L-aspartate + tRNA(Asp) → AMP + Asp-tRNA(Asp) + diphosphate in the mitochondrion. Aspartyl-tRNA synthetase (EC 6.1.1.12), encoded by C5DIL9_LACTC.
- ATP + L-cysteine + tRNA(Cys) → AMP + Cys-tRNA(Cys) + diphosphate in the cytoplasm. cysteinyl-tRNA synthetase (EC 6.1.1.16), encoded by C5DKB1_LACTC.
- ATP + L-glutamine + tRNA(Gln) → AMP + diphosphate + Gln-tRNA(Gln) in the cytoplasm. glutaminyl-tRNA synthetase (EC 6.1.1.18), encoded by C5DEM0_LACTC.
- ATP + L-glutamate + tRNA(Glu) → AMP + diphosphate + Glu-tRNA(Glu) in the cytoplasm. glutamyl-tRNA synthetase (EC 6.1.1.17), encoded by C5DLH1_LACTC.
- ATP + L-glutamate + tRNA(Glu) → AMP + diphosphate + Glu-tRNA(Glu) in the mitochondrion. glutamyl-tRNA synthetase (EC 6.1.1.17), encoded by C5DG68_LACTC.
- ATP + L-glycine + tRNA(Gly) → AMP + diphosphate + Gly-tRNA(Gly) in the cytoplasm. glycyl-tRNA synthetase (EC 6.1.1.14), encoded by C5DLB8_LACTC.
- ATP + L-histidine + tRNA(His) → AMP + diphosphate + His-tRNA(His) in the cytoplasm. histidyl-tRNA synthetase (EC 6.1.1.21), encoded by C5DE10_LACTC.
- ATP + L-histidine + tRNA(His) → AMP + diphosphate + His-tRNA(His) in the mitochondrion. histidyl-tRNA synthetase (EC 6.1.1.21), encoded by C5DE10_LACTC.
- ATP + L-isoleucine + tRNA(Ile) → AMP + diphosphate + Ile-tRNA(Ile) in the cytoplasm. isoleucyl-tRNA synthetase (EC 6.1.1.5), encoded by C5DE61_LACTC.
- ATP + L-isoleucine + tRNA(Ile) → AMP + diphosphate + Ile-tRNA(Ile) in the mitochondrion. isoleucyl-tRNA synthetase (EC 6.1.1.5), encoded by C5DIC2_LACTC.
- ATP + L-leucine + tRNA(Leu) → AMP + diphosphate + Leu-tRNA(Leu) in the cytoplasm. leucyl-tRNA synthetase (EC 6.1.1.4), encoded by C5DF14_LACTC.
- ATP + L-leucine + tRNA(Leu) → AMP + diphosphate + Leu-tRNA(Leu) in the mitochondrion. leucyl-tRNA synthetase (EC 6.1.1.4), encoded by C5DFC7_LACTC.
- ATP + L-lysine + tRNA(Lys) → AMP + diphosphate + Lys-tRNA(Lys) in the mitochondrion. lysyl-tRNA synthetase (EC 6.1.1.6), encoded by C5DMH3_LACTC.
- ATP + L-methionine + tRNA(Met) → AMP + diphosphate + Met-tRNA(Met) in the cytoplasm. methionyl-tRNA synthetase (EC 6.1.1.10), encoded by C5DD77_LACTC.
- ATP + L-methionine + tRNA(Met) → AMP + diphosphate + Met-tRNA(Met) in the mitochondrion. methionyl-tRNA synthetase (EC 6.1.1.10), encoded by C5DCF0_LACTC.
- 10-formyl-THF + Met-tRNA(Met) → fMet-tRNA(fMet) + H+ + THF in the mitochondrion. methionyl-tRNA formyltransferase (EC 2.1.2.9), encoded by C5DHV4_LACTC.
- ATP + L-phenylalanine + tRNA(Phe) → AMP + diphosphate + Phe-tRNA(Phe) in the cytoplasm. phenylalanyl-tRNA synthetase (EC 6.1.1.20), encoded by C5DBJ3_LACTC and C5DNN8_LACTC.
- ATP + L-proline + tRNA(Pro) → AMP + diphosphate + H+ + Pro-tRNA(Pro) in the cytoplasm. prolyl-tRNA synthetase (EC 6.1.1.15), encoded by C5E3F7_LACTC.
- ATP + L-serine + tRNA(Ser) → AMP + diphosphate + Ser-tRNA(Ser) in the cytoplasm. seryl-tRNA synthetase (EC 6.1.1.11), encoded by C5DEB8_LACTC or C5DM25_LACTC.
- ATP + L-threonine + tRNA(Thr) → AMP + diphosphate + Thr-tRNA(Thr) in the cytoplasm. threonyl-tRNA synthetase (EC 6.1.1.3), encoded by C5DBT4_LACTC.
- ATP + L-threonine + tRNA(Thr) → AMP + diphosphate + Thr-tRNA(Thr) in the mitochondrion. threonyl-tRNA synthetase (EC 6.1.1.3), encoded by C5DFJ5_LACTC.
- ATP + L-tryptophan + tRNA(Trp) → AMP + diphosphate + Trp-tRNA(Trp) in the cytoplasm. tryptophanyl-tRNA synthetase (EC 6.1.1.2), encoded by C5DEJ4_LACTC.
- ATP + L-tryptophan + tRNA(Trp) → AMP + diphosphate + Trp-tRNA(Trp) in the mitochondrion. tryptophanyl-tRNA synthetase (EC 6.1.1.2), encoded by C5DJJ0_LACTC.
- ATP + L-valine + tRNA(Val) → AMP + diphosphate + Val-tRNA(Val) in the cytoplasm. valyl-tRNA synthetase (EC 6.1.1.9), encoded by C5DLC9_LACTC.
- ATP + L-valine + tRNA(Val) → AMP + diphosphate + Val-tRNA(Val) in the mitochondrion. valyl-tRNA synthetase (EC 6.1.1.9), encoded by C5DLC9_LACTC.
- ATP + L-alanine + tRNA(Ala) + 0.00012626 prot_C5DG24 → Ala-tRNA(Ala) + AMP + diphosphate in the cytoplasm. alanyl-tRNA synthetase (No1), encoded by C5DG24_LACTC.
- 4-guanidinobutanamide + H2O + 0.00023148 prot_C5DD85 → 4-guanidinobutanoic acid + ammonium in the cytoplasm. amidase (No1), encoded by C5DD85_LACTC.
- ATP + L-lysine + tRNA(Lys) + 6.0783e-06 prot_C5DE02 → AMP + diphosphate + Lys-tRNA(Lys) in the cytoplasm. lysyl-tRNA synthetase (No1), encoded by C5DE02_LACTC.
- ATP + L-phenylalanine + tRNA(Phe) → pmet_r_0853 in the mitochondrion. phenylalanyl-tRNA synthetase (arm), encoded by C5DIS3_LACTC or C5DIS2_LACTC.
- pmet_r_0853 [mitochondrion] + 1.5964e-06 prot_C5DIS3 [cytoplasm] → AMP [mitochondrion] + diphosphate [mitochondrion] + Phe-tRNA(Phe) [mitochondrion]. phenylalanyl-tRNA synthetase (No1), encoded by C5DIS3_LACTC.
- pmet_r_0853 [mitochondrion] + 1.5964e-06 prot_C5DIS2 [cytoplasm] → AMP [mitochondrion] + diphosphate [mitochondrion] + Phe-tRNA(Phe) [mitochondrion]. phenylalanyl-tRNA synthetase (No2), encoded by C5DIS2_LACTC.
- ATP + L-tyrosine + tRNA(Tyr) + 6.0386e-05 prot_C5DCJ7 → AMP + diphosphate + Tyr-tRNA(Tyr) in the cytoplasm. tyrosyl-tRNA synthetase (No1), encoded by C5DCJ7_LACTC.
- ATP [mitochondrion] + L-tyrosine [mitochondrion] + tRNA(Tyr) [mitochondrion] + 6.0386e-05 prot_C5DIL0 [cytoplasm] → AMP [mitochondrion] + diphosphate [mitochondrion] + Tyr-tRNA(Tyr) [mitochondrion]. tyrosyl-tRNA synthetase (No1), encoded by C5DIL0_LACTC.

Subsystem: Aminoacyl-tRNA biosynthesis